Organism: Odoribacter splanchnicus DSM 20712. Proteins placed by automatic annotation (unreviewed entries).

Sub-pathway: S-adenosyl-L-methionine from L-methionine
Step 1 of 1: methionine adenosyltransferase (EC 2.5.1.6). Genes: metK (Odosp_2207, F9Z9Y5)
  L-methionine + ATP + H2O = S-adenosyl-L-methionine + phosphate + diphosphate [RHEA:21080]

Pathway: S-adenosyl-L-methionine biosynthesis (amino-acid biosynthesis) in Odoribacter splanchnicus DSM 20712.
